# Chromatin organisation > post-translational histone modification > histone deacetylation > HD1 histone deacetylase family > class-I histone deacetylase activities > HDA9-PWR deacetylation complex > component HOS15

Organism: Miscanthus sinensis
Source: MapMan bin assignment (PLAZA 5.0)

Genes assigned to this bin (1):
- Misin11G018800

Identifier: 12.3.2.1.1.1.3
Parent bin: Chromatin organisation > post-translational histone modification > histone deacetylation > HD1 histone deacetylase family > class-I histone deacetylase activities > HDA9-PWR deacetylation complex
